Organism: Physcomitrium patens
Source: MapMan bin assignment (MapMan store resource 542)

Genes assigned to this bin (2):
- pp3c1_14870v3.1
- pp3c2_21470v3.1

MapMan bin: Multi-process regulation > Programmed Cell Death (PCD) system > regulatory protein (CAD1)
Identifier: 27.2.9
Parent bin: Multi-process regulation > Programmed Cell Death (PCD) system
